fatty acid beta-oxidation II (peroxisome) in Fucus serratus
Subsystem of 16bestgem Fucus serratus MALE, a genome-scale metabolic model of Fucus serratus. It holds 5 reactions and 33 genes.

- a 2,3,4-saturated fatty acid + coenzyme A + ATP → a 2,3,4-saturated fatty acyl CoA + diphosphate + AMP in the cytosol. 2,3,4-saturated fatty acyl-CoA synthetase, encoded by (F_serratus_M_contig2573_8277_1) or (F_serratus_M_contig181_4995_1) or (F_serratus_M_contig867_20034_1 and F_serratus_M_contig867_20033_1) or (F_serratus_M_contig915_20558_1) or (F_serratus_M_contig293_9501_1) or (F_serratus_M_contig867_20033_1) or (F_serratus_M_contig867_20034_1).
- a 2,3,4-saturated fatty acyl CoA + dioxygen → a (2E)-2-enoyl-CoA + hydrogen peroxide in the cytosol. acyl-CoA oxidase (octadecanoyl-CoA), peroxisomal, encoded by (F_serratus_M_contig1363_2670_1) or (F_serratus_M_contig1074_710_1) or (F_serratus_M_contig1714_4596_1) or (F_serratus_M_contig536_15456_1).
- a (2E)-2-enoyl-CoA + H2O → a 2,3,4-saturated (3S)-3-hydroxyacyl-CoA in the cytosol. enoyl-CoA hydratase, encoded by (F_serratus_M_contig455_13792_1 and F_serratus_M_contig793_19222_1) or (F_serratus_M_contig72_18412_1) or (F_serratus_M_contig191_5487_1) or (F_serratus_M_contig1528_3610_1) or (F_serratus_M_contig429_13158_1) or (F_serratus_M_contig1257_1915_1) or (F_serratus_M_contig95_20843_1) or (F_serratus_M_contig137_2709_1) or (F_serratus_M_contig793_19222_1) or (F_serratus_M_contig455_13792_1) or (F_serratus_M_contig1106_999_1) or (F_serratus_M_contig1051_540_1) or (F_serratus_M_contig191_5487_1 and F_serratus_M_contig455_13792_1 and F_serratus_M_contig793_19222_1) or (F_serratus_M_contig1549_3708_1 and F_serratus_M_contig89_20265_1) or (F_serratus_M_contig1202_1616_1).
- a 2,3,4-saturated (3S)-3-hydroxyacyl-CoA + NAD+ → a 2,3,4-saturated 3-oxoacyl-CoA + NADH + H+ in the cytosol. 3-hydroxyacyl-CoA dehydrogenase, encoded by (F_serratus_M_contig72_18412_1) or (F_serratus_M_contig46_13909_1) or (F_serratus_M_contig429_13158_1) or (F_serratus_M_contig201_6047_1) or (F_serratus_M_contig1257_1915_1) or (F_serratus_M_contig632_17182_1 and F_serratus_M_contig1086_797_1) or (F_serratus_M_contig24_7622_1) or (F_serratus_M_contig251_8015_1) or (F_serratus_M_contig95_20843_1) or (F_serratus_M_contig965_20969_1).
- a 2,3,4-saturated 3-oxoacyl-CoA + coenzyme A → a 2,3,4-saturated fatty acyl CoA + acetyl-CoA in the cytosol. acetyl-CoA C-acyltransferase, encoded by (F_serratus_M_contig137_2697_1) or (F_serratus_M_contig3321_10672_1) or (F_serratus_M_contig72_18412_1) or (F_serratus_M_contig1074_710_1) or (F_serratus_M_contig429_13158_1) or (F_serratus_M_contig24_7622_1).